Organism: Aquilegia oxysepala
Source: MapMan bin assignment (PLAZA 5.0)

Genes assigned to this bin (1):
- Aqoxy7G00241

MapMan bin: Cell cycle organisation > organelle division > plastid division > FtsZ ring placement > assembly factor (MinD)
Identifier: 13.6.1.2.1
Parent bin: Cell cycle organisation > organelle division > plastid division > FtsZ ring placement
